Pathway: Sulfur relay system - Enterococcus devriesei
KEGG pathway ede04122
Organism: Enterococcus devriesei (Prokaryotes > Bacteria > Bacilli > Enterococcus)
Projected from a reference pathway through KEGG orthologs, so not all of it need apply to this organism.
Only part of this genome's gene assignments is listed here.
Class: Genetic Information Processing > Folding, sorting and degradation

Ubiquitin and ubiquitin-like proteins (Ubls) are signalling messengers that control many cellular functions, such as cell proliferation, apoptosis, and DNA repair. It is suggested that Ub-protein modification evolved from prokaryotic sulfurtransfer systems. Molybdenum cofactor (Moco) and thiamin are sulfur-containing cofactors whose biosynthesis includes a key sulfur transfer step that uses unique sulfur carrier proteins, MoaD and ThiS. Ubiquitin, MoaD, and ThiS are all structurally related proteins whose C-termini are activated through adenylation by homologous E1-like enzymes. s2T biosynthesis may share similar chemistry with Moco and thiamin synthesis. In Saccharomyces cerevisiae, Urm1 and Uba4 function as part of a ubl protein conjugation system, though they have sequence homology to bacterial sulfur-transfer enzymes and the ability to function in sulfur transfer.

[Interactions and regulation (reference wiring, genes placed by orthology)]
- AAEO79_06125 [ynjE] is linked to AAEO79_02710 [iscS]/AAEO79_03480 [iscS] (relation type not given).
- AAEO79_02710 [iscS]/AAEO79_03480 [iscS] activates thiI.

[Genes]
- mnmA (AAEO79_03510): (GenBank) tRNA 2-thiouridine(34) synthase MnmA [K00566; EC 2.8.1.13]
- thiI (AAEO79_02715): (GenBank) tRNA uracil 4-sulfurtransferase ThiI [K03151; EC 2.8.1.4]
- AAEO79_02710: cysteine desulfurase family protein [K04487; EC 2.8.1.7]
- AAEO79_03480: cysteine desulfurase family protein [K04487; EC 2.8.1.7]
- AAEO79_06125: rhodanese-like domain-containing protein [K21028; EC 2.8.1.11]
